Organism: Prochlorococcus marinus subsp. marinus str. CCMP1375. Proteins placed by automatic annotation (unreviewed entries).

Sub-pathway: CDP-diacylglycerol from sn-glycerol 3-phosphate
Step 3 of 3: phosphatidate cytidylyltransferase (EC 2.7.7.41). Genes: cdsA (Pro_1111, Q7VBI1)
  a 1,2-diacyl-sn-glycero-3-phosphate + CTP + H(+) = a CDP-1,2-diacyl-sn-glycerol + diphosphate [RHEA:16229]

Pathway: CDP-diacylglycerol biosynthesis (phospholipid metabolism) in Prochlorococcus marinus subsp. marinus str. CCMP1375.
